Carbapenem biosynthesis - Metabacillus sediminilitoris
KEGG pathway msem00332
Organism: Metabacillus sediminilitoris (Prokaryotes > Bacteria > Bacilli > Metabacillus)
Derived from the reference map by orthology, which does not show that the pathway is active here.
Class: Metabolism > Biosynthesis of other secondary metabolites

Carbapenems are broad-spectrum beta-lactam antibiotics, which are often considered as the antibiotics of last resort. A naturally occurring carbapenem, thienamycin, was first discovered in Streptomyces cattleya. This diagram shows how a simple carbapenem, carbapenem-3-carboxylate, is synthesized from malonyl-CoA and pyrroline-5-carboxylate. For structurally complex carbapenems, such as thienamycin, olivanic acid, epi-thienamycin and carbapenems of the OA-6129 group, uncertainty remains about the mechanism and timing for the inversion of the C-5 carbapenam bridgehead, the desaturation of the C-2/C-3 bond and the attachment of the C-2 and C-6 side chains.

Reactions
L-Glutamate => L-Glutamyl 5-phosphate. ATP + L-Glutamate <=> ADP + L-Glutamyl 5-phosphate (R00239, EC 2.7.2.11). Catalysed by glutamate 5-kinase: GMB29_06825, proB (GMB29_15200).
L-Glutamyl 5-phosphate => L-Glutamate 5-semialdehyde. L-Glutamate 5-semialdehyde + Orthophosphate + NADP+ <=> L-Glutamyl 5-phosphate + NADPH + H+ (R03313, EC 1.2.1.41). Catalysed by glutamate-5-semialdehyde dehydrogenase: GMB29_06830.
